Protein lipoylation via endogenous pathway in Boudabousia liubingyangii

Class: Protein modification. Proteins placed by automatic annotation (unreviewed entries).

Sub-pathway: protein N(6)-(lipoyl)lysine from octanoyl-[acyl-carrier-protein]
Step 1 of 2: lipoyl(octanoyl) transferase (EC 2.3.1.181). Genes: lipB (BSR29_00030, A0A1Q5PPF6)
  octanoyl-[ACP] + L-lysyl-[protein] = N(6)-octanoyl-L-lysyl-[protein] + holo-[ACP] + H(+) [RHEA:17665]
Step 2 of 2: lipoyl synthase (EC 2.8.1.8). Genes: lipA (BSR29_00035, A0A1Q5PPF3)
  [[Fe-S] cluster scaffold protein carrying a second [4Fe-4S](2+) cluster] + N(6)-octanoyl-L-lysyl-[protein] + 2 oxidized [2Fe-2S]-[ferredoxin] + 2 S-adenosyl-L-methionine + 4 H(+) = [[Fe-S] cluster scaffold protein] + N(6)-[(R)-dihydrolipoyl]-L-lysyl-[protein] + 4 Fe(3+) + 2 hydrogen sulfide + 2 5'-deoxyadenosine + 2 L-methionine + 2 reduced [2Fe-2S]-[ferredoxin] [RHEA:16585]
